EMBL GEMs Rhodococcus maanshanensis NBRC 100610: Reactions with no subsystem
Organism: Rhodococcus maanshanensis NBRC 100610
18 reactions and 13 genes.

- Arsenate + Reduced thioredoxin -> Arsenite + H2O + Oxidized thioredoxin in the cytosol. Arsenate reductase (thioredoxin) (EC 1.20.4.4), encoded by WP_072752253.1.
- H2 + 2 Ferredoxin (oxidized) 2[4Fe-4S] <-> 2 H+ + 2 Ferredoxin (reduced) 2[4Fe-4S] in the cytosol. ECHH 0, no gene assigned.
- (S)-3-Hydroxydodecanoyl-CoA <-> H2O + Trans Dodec 2 enoyl CoA in the cytosol. 3 hydroxyacyl CoA dehydratase  3 hydroxydodecanoyl CoA, encoded by WP_072753978.1 or WP_072754122.1.
- Reduced FMN + Nicotinamide adenine dinucleotide phosphate -> FMN + H+ + Nicotinamide adenine dinucleotide phosphate - reduced in the cytosol. NAD(P)H-flavin oxidoreductase (EC 1.5.1.39), encoded by WP_072751244.1.
- (S)-2-Acetolactate + H+ + Nicotinamide adenine dinucleotide phosphate - reduced -> (R)-2,3-Dihydroxy-3-methylbutanoate + Nicotinamide adenine dinucleotide phosphate in the cytosol. Acetohydroxy acid isomeroreductase (EC 1.1.1.86), encoded by WP_037175155.1.
- 3-Oxohexanoyl-CoA + Coenzyme A -> Acetyl-CoA + Butanoyl-CoA in the cytosol. 3-ketoacyl-CoA thiolase (EC 2.3.1.9), encoded by WP_072752497.1 or WP_072753612.1.
- 3-Oxooctanoyl-CoA + Coenzyme A -> Acetyl-CoA + Hexanoyl-CoA (n-C6:0CoA) in the cytosol. 3-ketoacyl-CoA thiolase (EC 2.3.1.9), encoded by WP_072752497.1 or WP_072753612.1.
- 3-Oxodecanoyl-CoA + Coenzyme A -> Acetyl-CoA + Octanoyl-CoA (n-C8:0CoA) in the cytosol. 3-ketoacyl-CoA thiolase (EC 2.3.1.9), encoded by WP_072752497.1 or WP_072753612.1.
- 3-Oxododecanoyl-CoA + Coenzyme A -> Acetyl-CoA + Decanoyl-CoA (n-C10:0CoA) in the cytosol. 3-ketoacyl-CoA thiolase (EC 2.3.1.9), encoded by WP_072752497.1 or WP_072753612.1.
- 3-Oxotetradecanoyl-CoA + Coenzyme A -> Acetyl-CoA + Dodecanoyl-CoA (n-C12:0CoA) in the cytosol. 3-ketoacyl-CoA thiolase (EC 2.3.1.9), encoded by WP_072752497.1 or WP_072753612.1.
- 3-Oxohexadecanoyl-CoA + Coenzyme A -> Acetyl-CoA + Tetradecanoyl-CoA (n-C14:0CoA) in the cytosol. 3-ketoacyl-CoA thiolase (EC 2.3.1.9), encoded by WP_072752497.1 or WP_072753612.1.
- Nicotinate D-ribonucleotide + Diphosphate <-> H+ + Nicotinate + 5-Phospho-alpha-D-ribose 1-diphosphate in the cytosol. Nicotinate phosphoribosyltransferase, encoded by WP_083576861.1.
- H2O + 2-Oxopent-4-enoate -> 4-Hydroxy-2-oxopentanoate in the cytosol. OP4ENH3 (EC 4.2.1.80), encoded by WP_072751249.1.
- 4-Hydroxy-2-oxopentanoate -> Acetaldehyde + Pyruvate in the cytosol. HOPNTAL3 (EC 4.1.3.39), encoded by WP_072753016.1.
- 3-Phospho-D-glycerate <-> D-Glycerate 2-phosphate in the cytosol. Phosphoglycerate mutase (EC 5.4.2.12), encoded by WP_072751024.1 or WP_072754399.1.
- D-Glucose 6-phosphate + H2O -> D-Glucose + Phosphate in the cytosol. PPGKr (EC 3.1.3.9), encoded by WP_051636888.1.
- 8 H+ + Sulfite + 3 Ferredoxin (reduced form 4:2) -> 3 H2O + Hydrogen sulfide + 3 Ferredoxin (oxidized form 4:2) in the cytosol. Sulfite reductase (ferredoxin dependent), no gene assigned.
- 0.000215957 10-Formyltetrahydrofolate + 0.497466 L-Alanine + 0.000215957 S-Adenosyl-L-methionine + 0.286451 L-Arginine + 0.233442 L-Asparagine + 0.233442 L-Aspartate + 52.4155 ATP + 0.00504062 Calcium + 0.00504062 Chloride + 0.000557809 Coenzyme A + 9.68419e-05 Co2+ + 0.129292 CTP + 0.000686609 Cu2+ + 0.0886878 L-Cysteine + 0.0253397 DATP + 0.0261638 DCTP + 0.0261638 DGTP + 0.0253397 DTTP + 0.000215957 Flavin adenine dinucleotide oxidized + 0.00650293 Fe2+ + 0.00756142 Fe3+ + 0.254849 L-Glutamine + 0.254849 L-Glutamate + 0.59329 Glycine + 0.208303 GTP + 47.0666 H2O + 0.0917461 L-Histidine + 0.281354 L-Isoleucine + 0.189029 Potassium + 0.436303 L-Leucine + 0.332324 L-Lysine + 0.148832 L-Methionine + 0.00840103 Magnesium + 0.000215957 5,10-Methylenetetrahydrofolate + 0.000669178 Mn2+ + 9.68419e-05 Menaquinol 8 + 0.00177318 Nicotinamide adenine dinucleotide + 0.000432883 Nicotinamide adenine dinucleotide phosphate + 0.179414 L-Phenylalanine + 0.214074 L-Proline + 0.000215957 Pyridoxal 5'-phosphate + 0.000215957 Riboflavin + 0.208977 L-Serine + 0.004201 Sulfate + 0.000215957 5,6,7,8-Tetrahydrofolate + 0.000215957 Thiamine diphosphate + 0.245675 L-Threonine + 0.0550478 L-Tryptophan + 0.133541 L-Tyrosine + 0.0968419 Undecaprenyl-diphospho-N-acetylmuramoyl-(N-acetylglucosamine)-L-ala-D-glu-meso-2,6-diaminopimeloyl-D-ala-D-ala + 0.139553 UTP + 0.409798 L-Valine + 0.000330231 Zinc -> 52.2462 ADP + 52.2462 H+ + 52.242 Phosphate + 0.749462 Diphosphate in the cytosol. Biomass reaction, no gene assigned.